lipid metabolism > lipid degradation > lysophospholipases
Chlamydomonas reinhardtii, MapMan bin assignment (MapMan 3, JGI v5.5)

Identifier: 11.9.3
Parent bin: lipid metabolism > lipid degradation
Child terms with annotated genes: lipid metabolism > lipid degradation > lysophospholipases > carboxylesterase (7); lipid metabolism > lipid degradation > lysophospholipases > glycerophosphodiester phosphodiesterase (7); lipid metabolism > lipid degradation > lysophospholipases > phospholipase A2 (1)

Genes assigned to this bin (2):
- CHLRE_09g389912v5 (uncharacterized protein)
- CHLRE_10g464900v5 (uncharacterized protein)

Further genes annotated to more specific terms (15):
CHLRE_01g047050v5 CHLRE_02g073350v5 CHLRE_02g095000v5 CHLRE_02g115750v5 CHLRE_03g164300v5 CHLRE_03g164350v5 CHLRE_03g183650v5 CHLRE_03g202650v5 CHLRE_03g203600v5 CHLRE_11g467764v5 CHLRE_16g683850v5 CHLRE_16g683900v5 CHLRE_17g699850v5 CHLRE_17g704150v5 CHLRE_17g712150v5
